Redox homeostasis > enzymatic reactive oxygen scavenging > glutathione peroxidase
Cucumis sativus L., MapMan bin assignment (PLAZA 5.0)

Identifier: 10.2.3
Parent bin: Redox homeostasis > enzymatic reactive oxygen scavenging

Genes assigned to this bin (6):
- CsaV3_5G002900
- CsaV3_5G002890
- CsaV3_6G036890
- CsaV3_4G036450
- CsaV3_7G028610
- CsaV3_4G003180
